Isopentenyl diphosphate biosynthesis via DXP pathway in Denitrobacterium detoxificans

Class: Isoprenoid biosynthesis. Proteins placed by automatic annotation (unreviewed entries).

Sub-pathway: isopentenyl diphosphate from 1-deoxy-D-xylulose 5-phosphate
Step 1 of 6: 1-deoxy-D-xylulose-5-phosphate reductoisomerase (EC 1.1.1.267). Genes: dxr (SAMN02910314_00813, A0A172RWV7)
  2-C-methyl-D-erythritol 4-phosphate + NADP(+) = 1-deoxy-D-xylulose 5-phosphate + NADPH + H(+) [RHEA:13717]
Step 2 of 6: 2-C-methyl-D-erythritol 4-phosphate cytidylyltransferase (EC 2.7.7.60). Genes: ispD (SAMN02910314_01722, A0A172RWP2)
  2-C-methyl-D-erythritol 4-phosphate + CTP + H(+) = 4-CDP-2-C-methyl-D-erythritol + diphosphate [RHEA:13429]
Step 3 of 6: 4-(cytidine 5'-diphospho)-2-C-methyl-D-erythritol kinase (EC 2.7.1.148). Genes: ispE (SAMN02910314_00371, A0A172RZE2)
  4-CDP-2-C-methyl-D-erythritol + ATP = 4-CDP-2-C-methyl-D-erythritol 2-phosphate + ADP + H(+) [RHEA:18437]
Step 4 of 6: 2-C-methyl-D-erythritol 2,4-cyclodiphosphate synthase (EC 4.6.1.12). Genes: ispF (SAMN02910314_01723, A0A172RWL5)
  4-CDP-2-C-methyl-D-erythritol 2-phosphate = 2-C-methyl-D-erythritol 2,4-cyclic diphosphate + CMP [RHEA:23864]
Step 5 of 6: (E)-4-hydroxy-3-methylbut-2-enyl-diphosphate synthase (flavodoxin) (EC 1.17.7.3). Genes: ispG (SAMN02910314_00797, A0A172RX30)
  (2E)-4-hydroxy-3-methylbut-2-enyl diphosphate + oxidized [flavodoxin] + H2O + 2 H(+) = 2-C-methyl-D-erythritol 2,4-cyclic diphosphate + reduced [flavodoxin] [RHEA:43604]
Step 6 of 6: 4-hydroxy-3-methylbut-2-enyl diphosphate reductase (EC 1.17.7.4). Genes: ispH (SAMN02910314_01584, A0A172RY84)
  dimethylallyl diphosphate + 2 oxidized [2Fe-2S]-[ferredoxin] + H2O = (2E)-4-hydroxy-3-methylbut-2-enyl diphosphate + 2 reduced [2Fe-2S]-[ferredoxin] + 2 H(+) [RHEA:24825]
  isopentenyl diphosphate + 2 oxidized [2Fe-2S]-[ferredoxin] + H2O = (2E)-4-hydroxy-3-methylbut-2-enyl diphosphate + 2 reduced [2Fe-2S]-[ferredoxin] + 2 H(+) [RHEA:24488]
